Organism: Pisum sativum
Source: MapMan bin assignment (PLAZA 5.0)

Genes assigned to this bin (1):
- Psat6g156480

MapMan bin: Cell cycle organisation > DNA replication > maturation > flap structure-specific endonuclease (FEN1)
Identifier: 13.2.4.2
Parent bin: Cell cycle organisation > DNA replication > maturation
